Organism: Sulfitobacter delicatus. Proteins placed by automatic annotation (unreviewed entries).

Sub-pathway: L-alanine and anthranilate from L-kynurenine
Step 1 of 1: kynureninase (EC 3.7.1.3). Genes: kynU (SAMN04489759_103295, A0A1G7PD92)
  3-hydroxy-L-kynurenine + H2O = 3-hydroxyanthranilate + L-alanine + H(+) [RHEA:25143]
  L-kynurenine + H2O = anthranilate + L-alanine + H(+) [RHEA:16813]

Pathway: L-kynurenine degradation (amino-acid degradation) in Sulfitobacter delicatus.
